Transport, Inner Membrane in Vibrio tasmaniensis LGP32 (part 2 of 2)
Subsystem of EMBL GEMs Vibrio tasmaniensis LGP32, a genome-scale metabolic model of Vibrio tasmaniensis LGP32. It holds 176 reactions and 119 genes.
The model file names no subsystems; reactions are grouped by the subsystem or pathway that their identifiers have in BiGG, VMH, KEGG or MetaCyc, so a group may be only a fragment of its pathway.

- ATP [cytosol] + H2O [cytosol] + Maltotetraose [periplasm] => ADP [cytosol] + H+ [cytosol] + Maltotetraose [cytosol] + Phosphate [cytosol]. Maltotetraose transport via ABC system (periplasm) (EC 3.6.3), encoded by (malG [WP_009845806_1] and malF [WP_009845807_1] and malE [WP_009845808_1] and WP_009845809.1) or (malG [WP_009845806_1] and malF [WP_009845807_1] and WP_009845809.1 and malE [WP_009845865_1]).
- Phosphoenolpyruvate [cytosol] + 2(alpha-D-Mannosyl)-D-glycerate [periplasm] => 2(alpha-D-Mannosyl-6-phosphate)-D-glycerate [cytosol] + Pyruvate [cytosol]. 2-O-alpha-mannosyl-D-glycerate transport via PEP:Pyr PTS (periplasm), encoded by OCV30_RS11465 [WP_004734263_1] and WP_009847363.1 and WP_012600526.1.
- Melibiose [cytosol] + H+ [periplasm] => H+ [cytosol] + Melibiose [periplasm]. Melibiose transport in via antiport (periplasm), encoded by WP_017062388.1.
- Methanol [periplasm] <=> Methanol [cytosol]. Methanol reversible transport via diffusion (periplasm), spontaneous (no gene).
- ATP [cytosol] + H2O [cytosol] + L-Methionine [periplasm] => ADP [cytosol] + H+ [cytosol] + L-Methionine [cytosol] + Phosphate [cytosol]. L-methionine transport via ABC system (periplasm), encoded by (metN [WP_012604625_1] and WP_012604626.1) or (metN [WP_012604625_1] and WP_012604626.1 and WP_012604627.1) or (OCV30_RS07035 [WP_004733634_1] and OCV30_RS07020 [WP_009846639_1] and WP_009846640.1 and OCV30_RS07030 [WP_009846641_1]).
- Nitrogen [periplasm] <=> Nitrogen [cytosol]. Nitrogen exchange, diffusion (periplasm), no gene assigned.
- Nicotinate [periplasm] => Nicotinate [cytosol]. Nicotinic acid uptake (periplasm), no gene assigned.
- Potassium [cytosol] + Ammonium [periplasm] => Ammonium [cytosol] + Potassium [periplasm]. Ammonium transport out via K+ antiport (periplasm), encoded by WP_041472802.1.
- NMN [periplasm] => NMN [cytosol]. NMN permease (periplasm), no gene assigned.
- ATP [cytosol] + H2O [cytosol] + Ornithine [periplasm] => ADP [cytosol] + H+ [cytosol] + Ornithine [cytosol] + Phosphate [cytosol]. Ornithine transport via ABC system (periplasm) (EC 3.6.3.21), encoded by OCV30_RS05595 [WP_004736532_1] and WP_009846319.1 and OCV30_RS05610 [WP_009846321_1] and OCV30_RS05605 [WP_012603591_1].
- ATP [cytosol] + H2O [cytosol] + 1,2-didodecanoyl-sn-glycerol 3-phosphate [cytosol] => ADP [cytosol] + H+ [cytosol] + Phosphate [cytosol] + 1,2-didodecanoyl-sn-glycerol 3-phosphate [periplasm]. Phosphatidate transport via ABC system (n-C12:0, periplasm), encoded by msbA [WP_009847143_1] or WP_012604001.1.
- ATP [cytosol] + H2O [cytosol] + 1,2-ditetradecanoyl-sn-glycerol 3-phosphate [cytosol] => ADP [cytosol] + H+ [cytosol] + Phosphate [cytosol] + 1,2-ditetradecanoyl-sn-glycerol 3-phosphate [periplasm]. Phosphatidate transport via ABC system (n-C14:0, periplasm), encoded by msbA [WP_009847143_1] or WP_012604001.1.
- ATP [cytosol] + H2O [cytosol] + 1,2-ditetradec-7-enoyl-sn-glycerol 3-phosphate [cytosol] => ADP [cytosol] + H+ [cytosol] + Phosphate [cytosol] + 1,2-ditetradec-7-enoyl-sn-glycerol 3-phosphate [periplasm]. Phosphatidate transport via ABC system (n-C14:1, periplasm), encoded by msbA [WP_009847143_1] or WP_012604001.1.
- ATP [cytosol] + H2O [cytosol] + 1,2-dihexadecanoyl-sn-glycerol 3-phosphate [cytosol] => ADP [cytosol] + H+ [cytosol] + Phosphate [cytosol] + 1,2-dihexadecanoyl-sn-glycerol 3-phosphate [periplasm]. Phosphatidate transport via ABC system (n-C16:0, periplasm), encoded by msbA [WP_009847143_1] or WP_012604001.1.
- ATP [cytosol] + H2O [cytosol] + 1,2-dihexadec-9-enoyl-sn-glycerol 3-phosphate [cytosol] => ADP [cytosol] + H+ [cytosol] + Phosphate [cytosol] + 1,2-dihexadec-9-enoyl-sn-glycerol 3-phosphate [periplasm]. Phosphatidate transport via ABC system (n-C16:1, periplasm), encoded by msbA [WP_009847143_1] or WP_012604001.1.
- ATP [cytosol] + H2O [cytosol] + 1,2-dioctadecanoyl-sn-glycerol 3-phosphate [cytosol] => ADP [cytosol] + H+ [cytosol] + Phosphate [cytosol] + 1,2-dioctadecanoyl-sn-glycerol 3-phosphate [periplasm]. Phosphatidate transport via ABC system (n-C18:0, periplasm), encoded by msbA [WP_009847143_1] or WP_012604001.1.
- ATP [cytosol] + H2O [cytosol] + 1,2-dioctadec-11-enoyl-sn-glycerol 3-phosphate [cytosol] => ADP [cytosol] + H+ [cytosol] + Phosphate [cytosol] + 1,2-dioctadec-11-enoyl-sn-glycerol 3-phosphate [periplasm]. Phosphatidate transport via ABC system (n-C18:1, periplasm), encoded by msbA [WP_009847143_1] or WP_012604001.1.
- ATP [cytosol] + H2O [cytosol] + Phosphatidylethanolamine (didodecanoyl, n-C12:0) [cytosol] => ADP [cytosol] + H+ [cytosol] + Phosphate [cytosol] + Phosphatidylethanolamine (didodecanoyl, n-C12:0) [periplasm]. Phosphatidylethanolamine transport via ABC system (n-C12:0, periplasm), encoded by msbA [WP_009847143_1] or WP_012600041.1 or WP_012604001.1.
- ATP [cytosol] + H2O [cytosol] + Phosphatidylethanolamine (ditetradecanoyl, n-C14:0) [cytosol] => ADP [cytosol] + H+ [cytosol] + Phosphate [cytosol] + Phosphatidylethanolamine (ditetradecanoyl, n-C14:0) [periplasm]. Phosphatidylethanolamine transport via ABC system (n-C14:0, periplasm), encoded by msbA [WP_009847143_1] or WP_012604001.1.
- ATP [cytosol] + H2O [cytosol] + Phosphatidylethanolamine (ditetradec-7-enoyl, n-C14:1) [cytosol] => ADP [cytosol] + H+ [cytosol] + Phosphate [cytosol] + Phosphatidylethanolamine (ditetradec-7-enoyl, n-C14:1) [periplasm]. Phosphatidylethanolamine transport via ABC system (n-C14:1, periplasm), encoded by msbA [WP_009847143_1] or WP_012604001.1.
- ATP [cytosol] + H2O [cytosol] + Phosphatidylethanolamine (dihexadecanoyl, n-C16:0) [cytosol] => ADP [cytosol] + H+ [cytosol] + Phosphate [cytosol] + Phosphatidylethanolamine (dihexadecanoyl, n-C16:0) [periplasm]. Phosphatidylethanolamine transport via ABC system (n-C16:0, periplasm), encoded by msbA [WP_009847143_1] or WP_012600041.1 or WP_012604001.1.
- ATP [cytosol] + H2O [cytosol] + Phosphatidylethanolamine (dihexadec-9enoyl, n-C16:1) [cytosol] => ADP [cytosol] + H+ [cytosol] + Phosphate [cytosol] + Phosphatidylethanolamine (dihexadec-9enoyl, n-C16:1) [periplasm]. Phosphatidylethanolamine transport via ABC system (n-C16:1, periplasm), encoded by msbA [WP_009847143_1] or WP_012600041.1 or WP_012604001.1.
- ATP [cytosol] + H2O [cytosol] + Phosphatidylethanolamine (dioctadecanoyl, n-C18:0) [cytosol] => ADP [cytosol] + H+ [cytosol] + Phosphate [cytosol] + Phosphatidylethanolamine (dioctadecanoyl, n-C18:0) [periplasm]. Phosphatidylethanolamine transport via ABC system (n-C18:0, periplasm), encoded by msbA [WP_009847143_1] or WP_012600041.1 or WP_012604001.1.
- ATP [cytosol] + H2O [cytosol] + Phosphatidylethanolamine (dioctadec-11-enoyl, n-C18:1) [cytosol] => ADP [cytosol] + H+ [cytosol] + Phosphate [cytosol] + Phosphatidylethanolamine (dioctadec-11-enoyl, n-C18:1) [periplasm]. Phosphatidylethanolamine transport via ABC system (n-C18:1, periplasm), encoded by msbA [WP_009847143_1] or WP_012600041.1 or WP_012604001.1.
- ATP [cytosol] + H2O [cytosol] + Phosphatidylglycerol (didodecanoyl, n-C12:0) [cytosol] => ADP [cytosol] + H+ [cytosol] + Phosphate [cytosol] + Phosphatidylglycerol (didodecanoyl, n-C12:0) [periplasm]. Phosphatidylglycerol transport via ABC system (n-C12:0, periplasm), encoded by msbA [WP_009847143_1] or WP_012604001.1.
- ATP [cytosol] + H2O [cytosol] + Phosphatidylglycerol (ditetradecanoyl, n-C14:0) [cytosol] => ADP [cytosol] + H+ [cytosol] + Phosphate [cytosol] + Phosphatidylglycerol (ditetradecanoyl, n-C14:0) [periplasm]. Phosphatidylglycerol transport via ABC system (n-C14:0, periplasm), encoded by msbA [WP_009847143_1] or WP_012604001.1.
- ATP [cytosol] + H2O [cytosol] + Phosphatidylglycerol (ditetradec-7-enoyl, n-C14:1) [cytosol] => ADP [cytosol] + H+ [cytosol] + Phosphate [cytosol] + Phosphatidylglycerol (ditetradec-7-enoyl, n-C14:1) [periplasm]. Phosphatidylglycerol transport via ABC system (n-C14:1, periplasm), encoded by msbA [WP_009847143_1] or WP_012604001.1.
- ATP [cytosol] + H2O [cytosol] + Phosphatidylglycerol (dihexadecanoyl, n-C16:0) [cytosol] => ADP [cytosol] + H+ [cytosol] + Phosphate [cytosol] + Phosphatidylglycerol (dihexadecanoyl, n-C16:0) [periplasm]. Phosphatidylglycerol transport via ABC system (n-C16:0, periplasm), encoded by msbA [WP_009847143_1] or WP_012604001.1.
- ATP [cytosol] + H2O [cytosol] + Phosphatidylglycerol (dihexadec-9-enoyl, n-C16:1) [cytosol] => ADP [cytosol] + H+ [cytosol] + Phosphate [cytosol] + Phosphatidylglycerol (dihexadec-9-enoyl, n-C16:1) [periplasm]. Phosphatidylglycerol transport via ABC system (n-C16:1, periplasm), encoded by msbA [WP_009847143_1] or WP_012604001.1.
- ATP [cytosol] + H2O [cytosol] + Phosphatidylglycerol (dioctadecanoyl, n-C18:0) [cytosol] => ADP [cytosol] + H+ [cytosol] + Phosphate [cytosol] + Phosphatidylglycerol (dioctadecanoyl, n-C18:0) [periplasm]. Phosphatidylglycerol transport via ABC system (n-C18:0, periplasm), encoded by msbA [WP_009847143_1] or WP_012604001.1.
- ATP [cytosol] + H2O [cytosol] + Phosphatidylglycerol (dioctadec-11-enoyl, n-C18:1) [cytosol] => ADP [cytosol] + H+ [cytosol] + Phosphate [cytosol] + Phosphatidylglycerol (dioctadec-11-enoyl, n-C18:1) [periplasm]. Phosphatidylglycerol transport via ABC system (n-C18:1, periplasm), encoded by msbA [WP_009847143_1] or WP_012604001.1.
- ATP [cytosol] + H2O [cytosol] + Phosphatidylglycerophosphate (didodecanoyl, n-C12:0) [cytosol] => ADP [cytosol] + H+ [cytosol] + Phosphate [cytosol] + Phosphatidylglycerophosphate (didodecanoyl, n-C12:0) [periplasm]. Phosphatidylglycerophosphate transport via ABC system (n-C12:0, periplasm), encoded by msbA [WP_009847143_1] or WP_012600041.1 or WP_012604001.1.
- ATP [cytosol] + H2O [cytosol] + Phosphatidylglycerophosphate (ditetradecanoyl, n-C14:0) [cytosol] => ADP [cytosol] + H+ [cytosol] + Phosphate [cytosol] + Phosphatidylglycerophosphate (ditetradecanoyl, n-C14:0) [periplasm]. Phosphatidylglycerophosphate transport via ABC system (n-C14:0, periplasm), encoded by msbA [WP_009847143_1] or WP_012604001.1.
- ATP [cytosol] + H2O [cytosol] + Phosphatidylglycerophosphate (ditetradec-7-enoyl, n-C14:1) [cytosol] => ADP [cytosol] + H+ [cytosol] + Phosphate [cytosol] + Phosphatidylglycerophosphate (ditetradec-7-enoyl, n-C14:1) [periplasm]. Phosphatidylglycerophosphate transport via ABC system (n-C14:1, periplasm), encoded by msbA [WP_009847143_1] or WP_012604001.1.
- ATP [cytosol] + H2O [cytosol] + Phosphatidylglycerophosphate (dihexadecanoyl, n-C16:0) [cytosol] => ADP [cytosol] + H+ [cytosol] + Phosphate [cytosol] + Phosphatidylglycerophosphate (dihexadecanoyl, n-C16:0) [periplasm]. Phosphatidylglycerophosphate transport via ABC system (n-C16:0, periplasm), encoded by msbA [WP_009847143_1] or WP_012600041.1 or WP_012604001.1.
- ATP [cytosol] + H2O [cytosol] + Phosphatidylglycerophosphate (dihexadec-9-enoyl, n-C16:1) [cytosol] => ADP [cytosol] + H+ [cytosol] + Phosphate [cytosol] + Phosphatidylglycerophosphate (dihexadec-9-enoyl, n-C16:1) [periplasm]. Phosphatidylglycerophosphate transport via ABC system (n-C16:1, periplasm), encoded by msbA [WP_009847143_1] or WP_012600041.1 or WP_012604001.1.
- ATP [cytosol] + H2O [cytosol] + Phosphatidylglycerophosphate (dioctadecanoyl, n-C18:0) [cytosol] => ADP [cytosol] + H+ [cytosol] + Phosphate [cytosol] + Phosphatidylglycerophosphate (dioctadecanoyl, n-C18:0) [periplasm]. Phosphatidylglycerophosphate transport via ABC system (n-C18:0, periplasm), encoded by msbA [WP_009847143_1] or WP_012600041.1 or WP_012604001.1.
- ATP [cytosol] + H2O [cytosol] + Phosphatidylglycerophosphate (dioctadec-11-enoyl, n-C18:1) [cytosol] => ADP [cytosol] + H+ [cytosol] + Phosphate [cytosol] + Phosphatidylglycerophosphate (dioctadec-11-enoyl, n-C18:1) [periplasm]. Phosphatidylglycerophosphate transport via ABC system (n-C18:1, periplasm), encoded by msbA [WP_009847143_1] or WP_012600041.1 or WP_012604001.1.
- H+ [periplasm] + L-Phenylalanine [periplasm] <=> H+ [cytosol] + L-Phenylalanine [cytosol]. L-phenylalanine reversible transport via proton symport (periplasm), encoded by WP_012600398.1.
- Sodium [periplasm] + (R)-Pantothenate [periplasm] => Sodium [cytosol] + (R)-Pantothenate [cytosol]. Pantothenate sodium symporter (periplasm), encoded by WP_012600050.1.
- Propanal [cytosol] <=> Propanal [periplasm]. Propanal transport via channel (periplasm), no gene assigned.
- H+ [periplasm] + Propionate (n-C3:0) [periplasm] => H+ [cytosol] + Propionate (n-C3:0) [cytosol]. H+/Propionate symporter (periplasm), encoded by WP_012604980.1.
- Sodium [periplasm] + Propionate (n-C3:0) [periplasm] => Sodium [cytosol] + Propionate (n-C3:0) [cytosol]. Na+/Propionate symporter (periplasm), encoded by WP_012604980.1 or WP_029223840.1.
- H+ [periplasm] + Phenylpropanoate [periplasm] <=> H+ [cytosol] + Phenylpropanoate [cytosol]. 3-phenylpropionate transport via proton symport, reversible (periplasm), encoded by WP_012604984.1.
- ATP [cytosol] + H2O [cytosol] + L-Proline [periplasm] => ADP [cytosol] + H+ [cytosol] + Phosphate [cytosol] + L-Proline [cytosol]. L-proline transport via ABC system (periplasm), encoded by (proX [WP_009846457_1] and WP_012603682.1 and WP_012603683.1) or (WP_012600071.1 and WP_012600072.1 and WP_041473011.1) or (OCV30_RS07035 [WP_004733634_1] and OCV30_RS07020 [WP_009846639_1] and WP_009846640.1 and OCV30_RS07030 [WP_009846641_1]).
- ATP [cytosol] + H2O [cytosol] + L-Prolinylglycine [periplasm] => ADP [cytosol] + H+ [cytosol] + Phosphate [cytosol] + L-Prolinylglycine [cytosol]. L-Prolinylglycine (Pro-Gly) transport via ABC system (periplasm), encoded by (WP_004735541.1 and OCV30_RS17070 [WP_009846021_1] and OCV30_RS09945 [WP_009848779_1] and WP_012601300.1 and WP_012604359.1) or (OCV30_RS17070 [WP_009846021_1] and OCV30_RS09945 [WP_009848779_1] and sapC [WP_009848780_1] and WP_012601300.1 and WP_012604359.1).
- Sodium [periplasm] + L-Proline [periplasm] => Sodium [cytosol] + L-Proline [cytosol]. Na+/Proline-L symporter (periplasm), encoded by WP_029223840.1.
- ATP [cytosol] + H2O [cytosol] + Putrescine [periplasm] => ADP [cytosol] + H+ [cytosol] + Phosphate [cytosol] + Putrescine [cytosol]. Putrescine transport via ABC system (periplasm) (EC 3.6.3.31), encoded by OCV30_RS06135 [WP_012603669_1] or (potC [WP_004733706_1] and potA [WP_009846720_1] and potB [WP_012603924_1] and OCV30_RS07395 [WP_029222954_1]).
- Sodium [periplasm] + Pyruvate [periplasm] => Sodium [cytosol] + Pyruvate [cytosol]. Pyruvate transport via sodium symport, encoded by WP_012604980.1.
- ATP [cytosol] + H2O [cytosol] + D-Ribose [periplasm] => ADP [cytosol] + H+ [cytosol] + Phosphate [cytosol] + D-Ribose [cytosol]. D-ribose transport via ABC system (periplasm) (EC 3.6.3.17), encoded by rbsC [WP_009844905_1] and WP_012600804.1 and rbsB [WP_012600805_1] and WP_041473220.1.
- ATP [cytosol] + H2O [cytosol] + Salmochelin-S4 [cytosol] => ADP [cytosol] + H+ [cytosol] + Phosphate [cytosol] + Salmochelin-S4 [periplasm]. Salmochelin S4 transport via ABC system periplasm, encoded by OCV30_RS17110 [WP_009846012_1].
- Phosphoenolpyruvate [cytosol] + Salicin [periplasm] => Pyruvate [cytosol] + Salicin 6-phosphate [cytosol]. Salicin transport via PEPPyr  periplasm, no gene assigned.
- H+ [periplasm] + L-Serine [periplasm] <=> H+ [cytosol] + L-Serine [cytosol]. L-serine reversible transport via proton symport (periplasm), encoded by WP_012604213.1.
- Sodium [periplasm] + L-Serine [periplasm] => Sodium [cytosol] + L-Serine [cytosol]. L-serine via sodium symport (periplasm), encoded by sstT [WP_009845849_1].
- ATP [cytosol] + H2O [cytosol] + Spermidine [periplasm] => ADP [cytosol] + H+ [cytosol] + Phosphate [cytosol] + Spermidine [cytosol]. Spermidine transport via ABC system (periplasm) (EC 3.6.3.31), encoded by potC [WP_004733706_1] and potA [WP_009846720_1] and potB [WP_012603924_1] and OCV30_RS07395 [WP_029222954_1].
- 3 H+ [periplasm] + D-tartrate [periplasm] => 3 H+ [cytosol] + D-tartrate [cytosol]. D-tartrate transport via proton symport (3 H) (periplasm), encoded by OCV30_RS16235 [WP_004732879_1].
- ATP [cytosol] + H2O [cytosol] + Taurine [periplasm] => ADP [cytosol] + H+ [cytosol] + Phosphate [cytosol] + Taurine [cytosol]. Taurine transport via ABC system (periplasm) (EC 3.6.3.36), no gene assigned.
- ATP [cytosol] + H2O [cytosol] + Thiamin [periplasm] => ADP [cytosol] + H+ [cytosol] + Phosphate [cytosol] + Thiamin [cytosol]. Thiamine transport via ABC system (periplasm), encoded by WP_009847749.1 and WP_012604876.1 and WP_086017882.1.
- Phosphoenolpyruvate [cytosol] + Trehalose [periplasm] => Pyruvate [cytosol] + Alpha,alpha'-Trehalose 6-phosphate [cytosol]. Trehalose transport via PEP:Pyr PTS (periplasm) (EC 2.7.1.69), encoded by (OCV30_RS11465 [WP_004734263_1] and crr [WP_009847364_1] and WP_041472999.1) or (OCV30_RS11465 [WP_004734263_1] and WP_009847363.1 and crr [WP_009847364_1] and WP_041472999.1).
- H+ [periplasm] + L-Tryptophan [periplasm] <=> H+ [cytosol] + L-Tryptophan [cytosol]. L-tryptophan reversible transport via proton symport (periplasm), encoded by WP_012600398.1.
- H+ [periplasm] + L-Tyrosine [periplasm] <=> H+ [cytosol] + L-Tyrosine [cytosol]. L-tyrosine reversible transport via proton symport (periplasm), encoded by WP_012600398.1 or WP_012600683.1.
- Urea [periplasm] <=> Urea [cytosol]. Urea transport via facilitate diffusion (periplasm), encoded by WP_012600122.1.
- ATP [cytosol] + H2O [cytosol] + L-Valine [periplasm] => ADP [cytosol] + H+ [cytosol] + Phosphate [cytosol] + L-Valine [cytosol]. L-valine transport via ABC system (periplasm), encoded by OCV30_RS07035 [WP_004733634_1] and OCV30_RS07020 [WP_009846639_1] and WP_009846640.1 and OCV30_RS07030 [WP_009846641_1].
- H+ [periplasm] + L-Valine [periplasm] <=> H+ [cytosol] + L-Valine [cytosol]. L-valine reversible transport via proton symport (periplasm), encoded by WP_012603259.1.
- H+ [periplasm] + L-Xylulose [periplasm] => H+ [cytosol] + L-Xylulose [cytosol]. L-xylulose transport in via proton symport (periplasm), encoded by WP_009845881.1 and WP_012600146.1 and WP_012600147.1.
- L-Arabinose [periplasm] + H+ [periplasm] <=> L-Arabinose [cytosol] + H+ [cytosol]. L-arabinose transport via proton symport (periplasm), encoded by WP_012603804.1.
- L-Arabinose [cytosol] + H+ [periplasm] => H+ [cytosol] + L-Arabinose [periplasm]. L-arabinose transport via proton antiport (periplasm), encoded by WP_017062388.1.
- ATP [cytosol] + H2O [cytosol] + L-Arginine [periplasm] => ADP [cytosol] + L-Arginine [cytosol] + H+ [cytosol] + Phosphate [cytosol]. L-arginine transport via ABC system (periplasm) (EC 3.6.3.21), encoded by (OCV30_RS07035 [WP_004733634_1] and OCV30_RS07020 [WP_009846639_1] and WP_009846640.1 and OCV30_RS07030 [WP_009846641_1]) or (OCV30_RS05595 [WP_004736532_1] and WP_009846319.1 and OCV30_RS05610 [WP_009846321_1] and OCV30_RS05605 [WP_012603591_1]) or (WP_009846801.1 and WP_009846802.1 and WP_009846803.1 and artM [WP_012603999_1]).
- Agmatine [cytosol] + L-Arginine [periplasm] <=> L-Arginine [cytosol] + Agmatine [periplasm]. Arginine/agmatine antiport (periplasm), encoded by WP_012600305.1.
- L-Arginine [cytosol] + H+ [periplasm] => H+ [cytosol] + L-Arginine [periplasm]. L-arginine transport out via proton antiport (cytoplasm to periplasm), encoded by WP_012604800.1 or WP_041472819.1.
- H+ [periplasm] + Arsenate [periplasm] <=> Arsenate [cytosol] + H+ [cytosol]. Arsenate reversible transport via symport (periplasm), no gene assigned.
- Arsenate [cytosol] + Sodium [periplasm] => Sodium [cytosol] + Arsenate [periplasm]. Arsenate transporter via sodium antiport (periplasm), encoded by WP_012600125.1.
- H+ [periplasm] + D Arabinose [periplasm] => H+ [cytosol] + D Arabinose [cytosol]. D-arabinose transport via proton symport (periplasm), encoded by WP_012603804.1 or WP_012604854.1.
- H+ [periplasm] + D Arabinose [cytosol] => H+ [cytosol] + D Arabinose [periplasm]. D-arabinose transport via proton antiport (periplasm), encoded by WP_017062388.1 or WP_041473135.1.
- Formate [periplasm] + H+ [periplasm] => Formate [cytosol] + H+ [cytosol]. Formate transport via proton symport (uptake only, periplasm), encoded by WP_009848790.1.
- Formate [cytosol] => Formate [periplasm]. Formate transport via diffusion (cytoplasm to periplasm), encoded by WP_009848790.1.
- Formate [cytosol] + Oxalate [periplasm] <=> Oxalate [cytosol] + Formate [periplasm]. Oxalate:Formate antiporter (periplasm), encoded by WP_012600907.1.
- Lactose [cytosol] + H+ [periplasm] => H+ [cytosol] + Lactose [periplasm]. Lactose transport via proton aniport (periplasm), encoded by WP_017062388.1.
- H+ [periplasm] + Lactose [periplasm] <=> H+ [cytosol] + Lactose [cytosol]. Lactose transport via proton symport (periplasm), no gene assigned.
- ATP [cytosol] + H2O [cytosol] + L-Lysine [periplasm] => ADP [cytosol] + H+ [cytosol] + L-Lysine [cytosol] + Phosphate [cytosol]. L-lysine transport via ABC system (periplasm) (EC 3.6.3.21), encoded by OCV30_RS05595 [WP_004736532_1] and WP_009846319.1 and OCV30_RS05610 [WP_009846321_1] and OCV30_RS05605 [WP_012603591_1].
- L-Lysine [cytosol] + H+ [periplasm] => H+ [cytosol] + L-Lysine [periplasm]. L-lysine transport out via proton antiport (cytoplasm to periplasm), encoded by WP_012603462.1 or WP_012604800.1 or WP_041472819.1.
- L-Threonine [cytosol] + H+ [periplasm] => H+ [cytosol] + L-Threonine [periplasm]. L-threonine efflux transport via proton antiport (periplasm), encoded by WP_012605065.1.
- Sodium [periplasm] + L-Threonine [periplasm] => Sodium [cytosol] + L-Threonine [cytosol]. L-threonine  via sodium symport (periplasm), encoded by sstT [WP_009845849_1].